Butanoate metabolism in Peptoniphilus faecalis

Class: Lipid metabolism. Proteins placed by automatic annotation (unreviewed entries).

Member. Genes: BIV18_09330 (A0A1U7M295)
  butanoate + acetyl-CoA = butanoyl-CoA + acetate [RHEA:30071]
Other members. Genes: BIV18_08630 (A0A1U7M1L9)
